Enterobactin biosynthesis in Klebsiella terrigena

Class: Siderophore biosynthesis. Proteins placed by automatic annotation (unreviewed entries).

Member. Genes: NCTC9997_04641 (A0A7Z8ZEE4)
  apo-[aryl-carrier protein] + CoA = holo-[aryl-carrier protein] + adenosine 3',5'-bisphosphate + H(+) [RHEA:48404]
  apo-[peptidyl-carrier protein] + CoA = holo-[peptidyl-carrier protein] + adenosine 3',5'-bisphosphate + H(+) [RHEA:46228]
Other members. Genes: entH (NCTC9997_04624, A0A485B7D1)
